# Carbohydrate metabolism > sucrose metabolism > regulation of sucrose/starch partitioning > bifunctional 6-phosphofructo-2-kinase and fructose-2,6-bisphosphatase

Organism: Brassica rapa
Source: MapMan bin assignment (PLAZA 5.0)

Genes assigned to this bin (3):
- BraA08t35486Z
- BraA09t42000Z
- BraA10t42824Z

Identifier: 3.1.5.1
Parent bin: Carbohydrate metabolism > sucrose metabolism > regulation of sucrose/starch partitioning
